Organism: Helicobacter valdiviensis. Proteins placed by automatic annotation (unreviewed entries).

Sub-pathway: ADP-L-glycero-beta-D-manno-heptose from D-glycero-beta-D-manno-heptose 7-phosphate
Step 3 of 4: D-glycero-beta-D-manno-heptose 1-phosphate adenylyltransferase (EC 2.7.7.70); D-glycero-beta-D-manno-heptose-7-phosphate kinase (EC 2.7.1.167). Genes: hldE (B6S12_09165, A0A2W6MTZ4)
  D-glycero-beta-D-manno-heptose 1-phosphate + ATP + H(+) = ADP-D-glycero-beta-D-manno-heptose + diphosphate [RHEA:27465]
  D-glycero-beta-D-manno-heptose 7-phosphate + ATP = D-glycero-beta-D-manno-heptose 1,7-bisphosphate + ADP + H(+) [RHEA:27473]

Pathway: ADP-L-glycero-beta-D-manno-heptose biosynthesis (nucleotide-sugar biosynthesis) in Helicobacter valdiviensis.
